Pathway: Toluene degradation - Allostella humosa
KEGG pathway shum00623
Organism: Allostella humosa (Prokaryotes > Bacteria > Alphaproteobacteria > Allostella)
Derived from the reference map by orthology, which does not show that the pathway is active here.
Class: Metabolism > Xenobiotics biodegradation and metabolism

[Reactions]
* Benzylsuccinate => Benzylsuccinyl-CoA. Benzylsuccinate + Succinyl-CoA <=> Benzylsuccinyl-CoA + Succinate (R05588, EC 2.8.3.15). Catalysed by benzylsuccinate CoA-transferase BbsF subunit: STHU_16110.
* 3-Chloro-2-methyldienelactone => 3-Chloro-2-methylmaleylacetate. 3-Chloro-2-methyldienelactone + H2O <=> 3-Chloro-2-methylmaleylacetate (R09220, EC 3.1.1.45). Catalysed by carboxymethylenebutenolidase: STHU_03650, STHU_05820, STHU_34400, STHU_51360, STHU_53310.
* 2-Chloro-5-methyl-cis-dienelactone => 2-Chloro-5-methylmaleylacetate. 2-Chloro-5-methyl-cis-dienelactone + H2O <=> 2-Chloro-5-methylmaleylacetate (R09222, EC 3.1.1.45). Catalysed by carboxymethylenebutenolidase: STHU_03650, STHU_05820, STHU_34400, STHU_51360, STHU_53310.
